Organism: Sorghum bicolor
Source: MapMan bin assignment (PLAZA 5.0)

Choline monooxygenase (1):
- LOC8063819 (choline monooxygenase, chloroplastic)

Betaine-aldehyde dehydrogenase (2):
- LOC8075627 (betaine aldehyde dehydrogenase 2)
- LOC8057487 (betaine aldehyde dehydrogenase 1)

MapMan bin: Secondary metabolism > betaines > glycinebetaine biosynthesis
Identifier: 9.3.1
Parent bin: Secondary metabolism > betaines
Child terms with annotated genes: Secondary metabolism > betaines > glycinebetaine biosynthesis > choline monooxygenase (1); Secondary metabolism > betaines > glycinebetaine biosynthesis > betaine-aldehyde dehydrogenase (2)
